Organism: Aspergillus indologenus CBS 114.80. Proteins placed by automatic annotation (unreviewed entries).

Sub-pathway: glycerone phosphate from glycerol (oxidative route)
Step 2 of 2: glycerone kinase (EC 2.7.1.29); triokinase (EC 2.7.1.28). Genes: BP00DRAFT_472070 (A0A2V5IFB7), BP00DRAFT_438452 (A0A2V5J3T3)
  dihydroxyacetone + ATP = dihydroxyacetone phosphate + ADP + H(+) [RHEA:15773]
  D-glyceraldehyde + ATP = D-glyceraldehyde 3-phosphate + ADP + H(+) [RHEA:13941]

Pathway: glycerol fermentation (polyol metabolism) in Aspergillus indologenus CBS 114.80.
